Organism: Panicum hallii
Source: MapMan bin assignment (PLAZA 5.0)

Small subunit (1):
Pahal.5G426200

Large subunit (1):
Pahal.8G232400

MapMan bin: RNA biosynthesis > RNA polymerase I-dependent transcription > TFIf basal transcription factor heterodimer
Identifier: 15.2.5
Parent bin: RNA biosynthesis > RNA polymerase I-dependent transcription
Child terms with annotated genes: RNA biosynthesis > RNA polymerase I-dependent transcription > TFIf basal transcription factor heterodimer > small subunit (1); RNA biosynthesis > RNA polymerase I-dependent transcription > TFIf basal transcription factor heterodimer > large subunit (1)
